Transport, Inner Membrane in Petrimonas mucosa
Subsystem of EMBL GEMs Petrimonas mucosa, a genome-scale metabolic model of Petrimonas mucosa. It holds 91 reactions and 29 genes.
The model file names no subsystems; reactions are grouped by the subsystem or pathway that their identifiers have in BiGG, VMH, KEGG or MetaCyc, so a group may be only a fragment of its pathway.

reaction | equation | compartment | EC | gene rule | PMID
12DGR160tipp: 1,2 diacylglycerol transport via flipping (periplasm to cytoplasm, n-C16:0) | 1,2-Diacyl-sn-glycerol (dihexadecanoyl, n-C16:0) [periplasm] → 1,2-Diacyl-sn-glycerol (dihexadecanoyl, n-C16:0) [cytosol] | several | - | - | -
2AGPA181tipp: 2-Acyl-sn-glycero-3-phosphatidate (n-C18:1) transporter via facilitated diffusion (periplasm) | 2-octadec-11-enoyl-sn-glycerol 3-phosphate [periplasm] → 2-octadec-11-enoyl-sn-glycerol 3-phosphate [cytosol] | several | - | - | -
2AGPE120tipp: 2-Acyl-sn-glycero-3-phosphoethanolamine (n-C12:0) transporter via facilitated diffusion (periplasm) | 2-Acyl-sn-glycero-3-phosphoethanolamine (n-C12:0) [periplasm] → 2-Acyl-sn-glycero-3-phosphoethanolamine (n-C12:0) [cytosol] | several | - | - | -
2AGPE140tipp: 2-Acyl-sn-glycero-3-phosphoethanolamine (n-C14:0) transporter via facilitated diffusion (periplasm) | 2-Acyl-sn-glycero-3-phosphoethanolamine (n-C14:0) [periplasm] → 2-Acyl-sn-glycero-3-phosphoethanolamine (n-C14:0) [cytosol] | several | - | - | -
2AGPE141tipp: 2-Acyl-sn-glycero-3-phosphoethanolamine (n-C14:1) transporter via facilitated diffusion (periplasm) | 2-Acyl-sn-glycero-3-phosphoethanolamine (n-C14:1) [periplasm] → 2-Acyl-sn-glycero-3-phosphoethanolamine (n-C14:1) [cytosol] | several | - | - | -
2AGPE161tipp: 2-Acyl-sn-glycero-3-phosphoethanolamine (n-C16:1) transporter via facilitated diffusion (periplasm) | 2-Acyl-sn-glycero-3-phosphoethanolamine (n-C16:1) [periplasm] → 2-Acyl-sn-glycero-3-phosphoethanolamine (n-C16:1) [cytosol] | several | - | - | -
2AGPG120tipp: 2-Acyl-sn-glycero-3-phosphoglycerol (n-C12:0) transporter via facilitated diffusion (periplasm) | 2-Acyl-sn-glycero-3-phosphoglycerol (n-C12:0) [periplasm] → 2-Acyl-sn-glycero-3-phosphoglycerol (n-C12:0) [cytosol] | several | - | - | -
2AGPG140tipp: 2-Acyl-sn-glycero-3-phosphoglycerol (n-C14:0) transporter via facilitated diffusion (periplasm) | 2-Acyl-sn-glycero-3-phosphoglycerol (n-C14:0) [periplasm] → 2-Acyl-sn-glycero-3-phosphoglycerol (n-C14:0) [cytosol] | several | - | - | -
2AGPG141tipp: 2-Acyl-sn-glycero-3-phosphoglycerol (n-C14:1) transporter via facilitated diffusion (periplasm) | 2-Acyl-sn-glycero-3-phosphoglycerol (n-C14:1) [periplasm] → 2-Acyl-sn-glycero-3-phosphoglycerol (n-C14:1) [cytosol] | several | - | - | -
2AGPG160tipp: 2-Acyl-sn-glycero-3-phosphoglycerol (n-C16:0) transporter via facilitated diffusion (periplasm) | 2-Acyl-sn-glycero-3-phosphoglycerol (n-C16:0) [periplasm] → 2-Acyl-sn-glycero-3-phosphoglycerol (n-C16:0) [cytosol] | several | - | - | -
2AGPG161tipp: 2-Acyl-sn-glycero-3-phosphoglycerol (n-C16:1) transporter via facilitated diffusion (periplasm) | 2-Acyl-sn-glycero-3-phosphoglycerol (n-C16:1) [periplasm] → 2-Acyl-sn-glycero-3-phosphoglycerol (n-C16:1) [cytosol] | several | - | - | -
2AGPG180tipp: 2-Acyl-sn-glycero-3-phosphoglycerol (n-C18:0) transporter via facilitated diffusion (periplasm) | 2-Acyl-sn-glycero-3-phosphoglycerol (n-C18:0) [periplasm] → 2-Acyl-sn-glycero-3-phosphoglycerol (n-C18:0) [cytosol] | several | - | - | -
2AGPG181tipp: 2-Acyl-sn-glycero-3-phosphoglycerol (n-C18:1) transporter via facilitated diffusion (periplasm) | 2-Acyl-sn-glycero-3-phosphoglycerol (n-C18:1) [periplasm] → 2-Acyl-sn-glycero-3-phosphoglycerol (n-C18:1) [cytosol] | several | - | - | -
4HOXPACt2pp: 4 hydroxyphenylacetate transport in via proton symport periplasm | H+ [periplasm] + 4-Hydroxyphenylacetate [periplasm] → H+ [cytosol] + 4-Hydroxyphenylacetate [cytosol] | several | - | WP_071136280.1 or WP_071137205.1 | -
ADEt2rpp: Adenine transport via proton symport (reversible) (periplasm) | Adenine [periplasm] + H+ [periplasm] ⇌ Adenine [cytosol] + H+ [cytosol] | several | - | WP_071135973.1 | -
ADNt2pp: Adenosine transport in via proton symport (periplasm) | Adenosine [periplasm] + H+ [periplasm] ⇌ Adenosine [cytosol] + H+ [cytosol] | several | - | WP_071136129.1 | -
ARGORNt7pp: Arginine/ornithine antiporter (periplasm) | Ornithine [cytosol] + L-Arginine [periplasm] ⇌ L-Arginine [cytosol] + Ornithine [periplasm] | several | - | WP_071136271.1 | -
ASO3t4pp: Arsenite transporter via sodium antiport (periplasm) | Arsenite [cytosol] + Sodium [periplasm] → Sodium [cytosol] + Arsenite [periplasm] | several | - | WP_071137053.1 | -
BUTt2rpp: Butyrate transport via proton symport, reversible (periplasm) | Butyrate (n-C4:0) [periplasm] + H+ [periplasm] ⇌ Butyrate (n-C4:0) [cytosol] + H+ [cytosol] | several | - | - | -
CO2tpp: CO2 transporter via diffusion (periplasm) | CO2 [periplasm] ⇌ CO2 [cytosol] | several | - | none (spontaneous) | -
CYTDt2pp: Cytidine transport in via proton symport (periplasm) | Cytidine [periplasm] + H+ [periplasm] ⇌ Cytidine [cytosol] + H+ [cytosol] | several | - | WP_071136129.1 | -
DADNt2pp: Deoxyadenosine transport in via proton symport (periplasm) | Deoxyadenosine [periplasm] + H+ [periplasm] → Deoxyadenosine [cytosol] + H+ [cytosol] | several | - | WP_071136129.1 | -
DARBt3ipp: D-arabinose transport via proton antiport (periplasm) | H+ [periplasm] + D Arabinose [cytosol] → H+ [cytosol] + D Arabinose [periplasm] | several | - | WP_083373187.1 | -
DCYTt2pp: Deoxycytidine transport in via proton symport (periplasm) | Deoxycytidine [periplasm] + H+ [periplasm] → Deoxycytidine [cytosol] + H+ [cytosol] | several | - | WP_071136129.1 | -
DGSNt2pp: Deoxyguanosine transport in via proton symport (periplasm) | Deoxyguanosine [periplasm] + H+ [periplasm] → Deoxyguanosine [cytosol] + H+ [cytosol] | several | - | WP_071136129.1 | -
DINSt2pp: Deoxyinosine transport in via proton symport (periplasm) | Deoxyinosine [periplasm] + H+ [periplasm] → Deoxyinosine [cytosol] + H+ [cytosol] | several | - | WP_071136129.1 | -
DURIt2pp: Deoxyuridine transport in via proton symport (periplasm) | Deoxyuridine [periplasm] + H+ [periplasm] → Deoxyuridine [cytosol] + H+ [cytosol] | several | - | WP_071136129.1 | -
FACOAL50It2pp: Fatty-acid--CoA ligase (isovalerate transport via vectoral Co-A coupling) | ATP [cytosol] + Coenzyme A [cytosol] + H+ [periplasm] + 3-Methylbutanoic acid [periplasm] → AMP [cytosol] + H+ [cytosol] + Diphosphate [cytosol] + Isovaleryl-CoA [cytosol] | several | - | - | -
FALDtpp: Formaldehyde transport via diffusion (periplasm) | Formaldehyde [periplasm] ⇌ Formaldehyde [cytosol] | several | - | none (spontaneous) | -
FE2Gabcpp: Iron (II) transport via ABC system (GTP) (periplasm) | GTP [cytosol] + H2O [cytosol] + Fe2+ [periplasm] → Fe2+ [cytosol] + GDP [cytosol] + H+ [cytosol] + Phosphate [cytosol] | several | - | WP_071136873.1 | -
FE3Gabcpp: Iron (III) transport via ABC system (GTP) (periplasm) | GTP [cytosol] + H2O [cytosol] + Fe3+ [periplasm] → Fe3+ [cytosol] + GDP [cytosol] + H+ [cytosol] + Phosphate [cytosol] | several | - | WP_071136873.1 | -
FEENTER2tpp: Enterochelin transport2 via ABC system periplasm | ATP [cytosol] + Enterochelin [cytosol] + H2O [cytosol] → ADP [cytosol] + H+ [cytosol] + Phosphate [cytosol] + Enterochelin [periplasm] | several | - | WP_071137138.1 | -
FUCtpp: L-fucose transport via proton symport (periplasm) | L-Fucose [periplasm] + H+ [periplasm] ⇌ L-Fucose [cytosol] + H+ [cytosol] | several | - | WP_071137992.1 | -
GALURt2rpp: D-galacturonate transport via proton symport, reversible (periplasm) | D-Galacturonate [periplasm] + H+ [periplasm] ⇌ D-Galacturonate [cytosol] + H+ [cytosol] | several | - | WP_071136662.1 | -
GLCNt2rpp: D-gluconate transport via proton symport, reversible (periplasm) | D-Gluconate [periplasm] + H+ [periplasm] ⇌ D-Gluconate [cytosol] + H+ [cytosol] | several | - | WP_071135672.1 or WP_071136539.1 | -
GLCURt2rpp: D-glucuronate transport via proton symport, reversible (periplasm) | D-Glucuronate [periplasm] + H+ [periplasm] ⇌ D-Glucuronate [cytosol] + H+ [cytosol] | several | - | WP_071136662.1 | -
GLUt4pp: Na+/glutamate symport (periplasm) | L-Glutamate [periplasm] + Sodium [periplasm] → L-Glutamate [cytosol] + Sodium [cytosol] | several | - | WP_083373268.1 | -
GLYCtpp: Glycerol transport via channel (periplasm) | Glycerol [cytosol] ⇌ Glycerol [periplasm] | several | - | none (spontaneous) | -
GSNt2pp: Guanosine transport in via proton symport (periplasm) | Guanosine [periplasm] + H+ [periplasm] → Guanosine [cytosol] + H+ [cytosol] | several | - | WP_071136129.1 | -
H2Otpp: H2O transport via diffusion (periplasm) | H2O [periplasm] ⇌ H2O [cytosol] | several | - | none (spontaneous) | -
H2tpp: Hydrogen transport diffusion (periplasm) | H2 [periplasm] ⇌ H2 [cytosol] | several | - | none (spontaneous) | -
INOSTt4pp: Na+/myo-inositol symporter (periplasm) | Myo-Inositol [periplasm] + Sodium [periplasm] → Myo-Inositol [cytosol] + Sodium [cytosol] | several | - | WP_071136632.1 | -
INSt2pp: Inosine transport in via proton symport (periplasm) | H+ [periplasm] + Inosine [periplasm] ⇌ H+ [cytosol] + Inosine [cytosol] | several | - | WP_071136129.1 | -
K2L4Aabcpp: KDO(2)-lipid IV A transport via ABC system (periplasm) | ATP [cytosol] + H2O [cytosol] + KDO(2)-lipid IV(A) [cytosol] → ADP [cytosol] + H+ [cytosol] + Phosphate [cytosol] + KDO(2)-lipid IV(A) [periplasm] | several | - | WP_071136077.1 or WP_071137138.1 | -
LALADGLUtpp: L-alanyl-D-glutamate transport in via proton symport (periplasm) | L-alanine-D-glutamate [periplasm] + H+ [periplasm] → L-alanine-D-glutamate [cytosol] + H+ [cytosol] | several | - | WP_071138054.1 or WP_071138095.1 | -
LALALGLUtpp: L-alanyl-L-glutamate transport in via proton symport (periplasm) | L-alanine-L-glutamate [periplasm] + H+ [periplasm] → L-alanine-L-glutamate [cytosol] + H+ [cytosol] | several | - | WP_071138054.1 or WP_071138095.1 | -
LYXt2pp: L-Lyxose transport via proton symport (periplasm) | H+ [periplasm] + L-Lyxose [periplasm] → H+ [cytosol] + L-Lyxose [cytosol] | several | - | WP_071136546.1 | -
MEOHtrpp: Methanol reversible transport via diffusion (periplasm) | Methanol [periplasm] ⇌ Methanol [cytosol] | several | - | none (spontaneous) | -
MSO3abcpp: Methanesulfonate transport via ABC system (periplasm) | ATP [cytosol] + H2O [cytosol] + Methanesulfonate [periplasm] → ADP [cytosol] + H+ [cytosol] + Methanesulfonate [cytosol] + Phosphate [cytosol] | several | - | - | -
NH4t4pp: Ammonium transport out via K+ antiport (periplasm) | Potassium [cytosol] + Ammonium [periplasm] → Ammonium [cytosol] + Potassium [periplasm] | several | - | WP_071137593.1 | -
NO3t2pp: Nitrate transport in via proton symport (periplasm) | H+ [periplasm] + Nitrate [periplasm] → H+ [cytosol] + Nitrate [cytosol] | several | - | - | -
PA160abcpp: Phosphatidate transport via ABC system (n-C16:0, periplasm) | ATP [cytosol] + H2O [cytosol] + 1,2-dihexadecanoyl-sn-glycerol 3-phosphate [cytosol] → ADP [cytosol] + H+ [cytosol] + Phosphate [cytosol] + 1,2-dihexadecanoyl-sn-glycerol 3-phosphate [periplasm] | several | - | WP_071136077.1 or WP_071137138.1 | -
PA180abcpp: Phosphatidate transport via ABC system (n-C18:0, periplasm) | ATP [cytosol] + H2O [cytosol] + 1,2-dioctadecanoyl-sn-glycerol 3-phosphate [cytosol] → ADP [cytosol] + H+ [cytosol] + Phosphate [cytosol] + 1,2-dioctadecanoyl-sn-glycerol 3-phosphate [periplasm] | several | - | WP_071136077.1 or WP_071137138.1 | -
PA181abcpp: Phosphatidate transport via ABC system (n-C18:1, periplasm) | ATP [cytosol] + H2O [cytosol] + 1,2-dioctadec-11-enoyl-sn-glycerol 3-phosphate [cytosol] → ADP [cytosol] + H+ [cytosol] + Phosphate [cytosol] + 1,2-dioctadec-11-enoyl-sn-glycerol 3-phosphate [periplasm] | several | - | WP_071136077.1 or WP_071137138.1 | -
PACt3: Phenylacetic acid transport via sodium symport MSF | Sodium [periplasm] + Phenylacetic acid [periplasm] ⇌ Sodium [cytosol] + Phenylacetic acid [cytosol] | several | - | - | -
PE120abcpp: Phosphatidylethanolamine transport via ABC system (n-C12:0, periplasm) | ATP [cytosol] + H2O [cytosol] + Phosphatidylethanolamine (didodecanoyl, n-C12:0) [cytosol] → ADP [cytosol] + H+ [cytosol] + Phosphate [cytosol] + Phosphatidylethanolamine (didodecanoyl, n-C12:0) [periplasm] | several | - | WP_071136077.1 or WP_071137138.1 or WP_071138025.1 | -
PE140abcpp: Phosphatidylethanolamine transport via ABC system (n-C14:0, periplasm) | ATP [cytosol] + H2O [cytosol] + Phosphatidylethanolamine (ditetradecanoyl, n-C14:0) [cytosol] → ADP [cytosol] + H+ [cytosol] + Phosphate [cytosol] + Phosphatidylethanolamine (ditetradecanoyl, n-C14:0) [periplasm] | several | - | WP_071136077.1 or WP_071137138.1 | -
PE141abcpp: Phosphatidylethanolamine transport via ABC system (n-C14:1, periplasm) | ATP [cytosol] + H2O [cytosol] + Phosphatidylethanolamine (ditetradec-7-enoyl, n-C14:1) [cytosol] → ADP [cytosol] + H+ [cytosol] + Phosphate [cytosol] + Phosphatidylethanolamine (ditetradec-7-enoyl, n-C14:1) [periplasm] | several | - | WP_071136077.1 or WP_071137138.1 | -
PE160abcpp: Phosphatidylethanolamine transport via ABC system (n-C16:0, periplasm) | ATP [cytosol] + H2O [cytosol] + Phosphatidylethanolamine (dihexadecanoyl, n-C16:0) [cytosol] → ADP [cytosol] + H+ [cytosol] + Phosphate [cytosol] + Phosphatidylethanolamine (dihexadecanoyl, n-C16:0) [periplasm] | several | - | WP_071136077.1 or WP_071137138.1 or WP_071138025.1 | -
PE161abcpp: Phosphatidylethanolamine transport via ABC system (n-C16:1, periplasm) | ATP [cytosol] + H2O [cytosol] + Phosphatidylethanolamine (dihexadec-9enoyl, n-C16:1) [cytosol] → ADP [cytosol] + H+ [cytosol] + Phosphate [cytosol] + Phosphatidylethanolamine (dihexadec-9enoyl, n-C16:1) [periplasm] | several | - | WP_071136077.1 or WP_071137138.1 or WP_071138025.1 | -
PE180abcpp: Phosphatidylethanolamine transport via ABC system (n-C18:0, periplasm) | ATP [cytosol] + H2O [cytosol] + Phosphatidylethanolamine (dioctadecanoyl, n-C18:0) [cytosol] → ADP [cytosol] + H+ [cytosol] + Phosphate [cytosol] + Phosphatidylethanolamine (dioctadecanoyl, n-C18:0) [periplasm] | several | - | WP_071136077.1 or WP_071137138.1 or WP_071138025.1 | -
PE181abcpp: Phosphatidylethanolamine transport via ABC system (n-C18:1, periplasm) | ATP [cytosol] + H2O [cytosol] + Phosphatidylethanolamine (dioctadec-11-enoyl, n-C18:1) [cytosol] → ADP [cytosol] + H+ [cytosol] + Phosphate [cytosol] + Phosphatidylethanolamine (dioctadec-11-enoyl, n-C18:1) [periplasm] | several | - | WP_071136077.1 or WP_071137138.1 or WP_071138025.1 | -
PG120abcpp: Phosphatidylglycerol transport via ABC system (n-C12:0, periplasm) | ATP [cytosol] + H2O [cytosol] + Phosphatidylglycerol (didodecanoyl, n-C12:0) [cytosol] → ADP [cytosol] + H+ [cytosol] + Phosphate [cytosol] + Phosphatidylglycerol (didodecanoyl, n-C12:0) [periplasm] | several | - | WP_071136077.1 or WP_071137138.1 | -
PG140abcpp: Phosphatidylglycerol transport via ABC system (n-C14:0, periplasm) | ATP [cytosol] + H2O [cytosol] + Phosphatidylglycerol (ditetradecanoyl, n-C14:0) [cytosol] → ADP [cytosol] + H+ [cytosol] + Phosphate [cytosol] + Phosphatidylglycerol (ditetradecanoyl, n-C14:0) [periplasm] | several | - | WP_071136077.1 or WP_071137138.1 | -
PG141abcpp: Phosphatidylglycerol transport via ABC system (n-C14:1, periplasm) | ATP [cytosol] + H2O [cytosol] + Phosphatidylglycerol (ditetradec-7-enoyl, n-C14:1) [cytosol] → ADP [cytosol] + H+ [cytosol] + Phosphate [cytosol] + Phosphatidylglycerol (ditetradec-7-enoyl, n-C14:1) [periplasm] | several | - | WP_071136077.1 or WP_071137138.1 | -
PG160abcpp: Phosphatidylglycerol transport via ABC system (n-C16:0, periplasm) | ATP [cytosol] + H2O [cytosol] + Phosphatidylglycerol (dihexadecanoyl, n-C16:0) [cytosol] → ADP [cytosol] + H+ [cytosol] + Phosphate [cytosol] + Phosphatidylglycerol (dihexadecanoyl, n-C16:0) [periplasm] | several | - | WP_071136077.1 or WP_071137138.1 | -
PG161abcpp: Phosphatidylglycerol transport via ABC system (n-C16:1, periplasm) | ATP [cytosol] + H2O [cytosol] + Phosphatidylglycerol (dihexadec-9-enoyl, n-C16:1) [cytosol] → ADP [cytosol] + H+ [cytosol] + Phosphate [cytosol] + Phosphatidylglycerol (dihexadec-9-enoyl, n-C16:1) [periplasm] | several | - | WP_071136077.1 or WP_071137138.1 | -
PG180abcpp: Phosphatidylglycerol transport via ABC system (n-C18:0, periplasm) | ATP [cytosol] + H2O [cytosol] + Phosphatidylglycerol (dioctadecanoyl, n-C18:0) [cytosol] → ADP [cytosol] + H+ [cytosol] + Phosphate [cytosol] + Phosphatidylglycerol (dioctadecanoyl, n-C18:0) [periplasm] | several | - | WP_071136077.1 or WP_071137138.1 | -
PG181abcpp: Phosphatidylglycerol transport via ABC system (n-C18:1, periplasm) | ATP [cytosol] + H2O [cytosol] + Phosphatidylglycerol (dioctadec-11-enoyl, n-C18:1) [cytosol] → ADP [cytosol] + H+ [cytosol] + Phosphate [cytosol] + Phosphatidylglycerol (dioctadec-11-enoyl, n-C18:1) [periplasm] | several | - | WP_071136077.1 or WP_071137138.1 | -
PGP141abcpp: Phosphatidylglycerophosphate transport via ABC system (n-C14:1, periplasm) | ATP [cytosol] + H2O [cytosol] + Phosphatidylglycerophosphate (ditetradec-7-enoyl, n-C14:1) [cytosol] → ADP [cytosol] + H+ [cytosol] + Phosphate [cytosol] + Phosphatidylglycerophosphate (ditetradec-7-enoyl, n-C14:1) [periplasm] | several | - | WP_071136077.1 or WP_071137138.1 | -
PGP161abcpp: Phosphatidylglycerophosphate transport via ABC system (n-C16:1, periplasm) | ATP [cytosol] + H2O [cytosol] + Phosphatidylglycerophosphate (dihexadec-9-enoyl, n-C16:1) [cytosol] → ADP [cytosol] + H+ [cytosol] + Phosphate [cytosol] + Phosphatidylglycerophosphate (dihexadec-9-enoyl, n-C16:1) [periplasm] | several | - | WP_071136077.1 or WP_071137138.1 or WP_071138025.1 | -
PPA_1pp: Inorganic diphosphatase (one proton translocation) (periplasm) | H2O [cytosol] + Diphosphate [cytosol] → 2 Phosphate [cytosol] + H+ [periplasm] | several | 3.6.1.1 | WP_071137801.1 | -
PPAt2pp: H+/Propionate symporter (periplasm) | H+ [periplasm] + Propionate (n-C3:0) [periplasm] → H+ [cytosol] + Propionate (n-C3:0) [cytosol] | several | - | - | -
PROGLYabcpp: L-Prolinylglycine (Pro-Gly) transport via ABC system (periplasm) | ATP [cytosol] + H2O [cytosol] + L-Prolinylglycine [periplasm] → ADP [cytosol] + H+ [cytosol] + Phosphate [cytosol] + L-Prolinylglycine [cytosol] | several | - | - | -
RMNtpp: L-rhamnose transport via proton symport (periplasm) | H+ [periplasm] + L-Rhamnose [periplasm] → H+ [cytosol] + L-Rhamnose [cytosol] | several | - | WP_071136546.1 | -
SALCHS4abcpp: Salmochelin S4 transport via ABC system periplasm | ATP [cytosol] + H2O [cytosol] + Salmochelin-S4 [cytosol] → ADP [cytosol] + H+ [cytosol] + Phosphate [cytosol] + Salmochelin-S4 [periplasm] | several | - | WP_071137138.1 | -
SALCHSXtpp: Salmochelin SX facilitated transport periplasm | Salmochelin-SX [periplasm] ⇌ Salmochelin-SX [cytosol] | several | - | - | -
SERt4pp: L-serine via sodium symport (periplasm) | Sodium [periplasm] + L-Serine [periplasm] → Sodium [cytosol] + L-Serine [cytosol] | several | - | WP_071137706.1 | -
TARTRDtpp: D Tartrate facilitated transport periplasm | D-tartrate [periplasm] ⇌ D-tartrate [cytosol] | several | - | - | -
THMDt2pp: Thymidine transport in via proton symport (periplasm) | H+ [periplasm] + Thymidine [periplasm] ⇌ H+ [cytosol] + Thymidine [cytosol] | several | - | WP_071136129.1 | -
THRt4pp: L-threonine  via sodium symport (periplasm) | Sodium [periplasm] + L-Threonine [periplasm] → Sodium [cytosol] + L-Threonine [cytosol] | several | - | WP_071137706.1 | -
TOLtpp: Toluene transport via diffusion | Toluene [periplasm] ⇌ Toluene [cytosol] | several | - | - | -
URIt2pp: Uridine transport in via proton symport (periplasm) | H+ [periplasm] + Uridine [periplasm] ⇌ H+ [cytosol] + Uridine [cytosol] | several | - | WP_071136129.1 | -
XTSNt2rpp: Xanthosine transport via proton symport (periplasm) | H+ [periplasm] + Xanthosine [periplasm] ⇌ H+ [cytosol] + Xanthosine [cytosol] | several | - | WP_071136129.1 | -
XYLt2pp: D-xylose transport in via proton symport (periplasm) | H+ [periplasm] + D-Xylose [periplasm] → H+ [cytosol] + D-Xylose [cytosol] | several | - | WP_071135772.1 | -
ASO4rt2rpp: Arsenate reversible transport via symport (periplasm) | H+ [periplasm] + Arsenate [periplasm] ⇌ Arsenate [cytosol] + H+ [cytosol] | several | - | - | -
ASO4t4pp: Arsenate transporter via sodium antiport (periplasm) | Arsenate [cytosol] + Sodium [periplasm] → Sodium [cytosol] + Arsenate [periplasm] | several | - | WP_071137053.1 | -
CRO4abcpp: Chromate transport via ABC system (periplasm) | ATP [cytosol] + H2O [cytosol] + Chromate [periplasm] → ADP [cytosol] + H+ [cytosol] + Phosphate [cytosol] + Chromate [cytosol] | several | - | - | -
CRO4t3pp: Chromate transport out via proton antiport (cytoplasm to periplasm) | H+ [periplasm] + Chromate [cytosol] → H+ [cytosol] + Chromate [periplasm] | several | - | WP_071137015.1 and WP_071137016.1 | -
INDOLEt2pp: Indole transport via proton symport, irreversible (periplasm) | H+ [cytosol] + Indole [cytosol] → H+ [periplasm] + Indole [periplasm] | several | - | WP_083373294.1 or (WP_071137372.1 and WP_083373294.1 and WP_083373431.1) | -
INDOLEt2rpp: Indole transport via proton symport, reversible (periplasm) | H+ [periplasm] + Indole [periplasm] ⇌ H+ [cytosol] + Indole [cytosol] | several | - | - | -

Genes: WP_071136280.1, WP_071137205.1, WP_071135973.1, WP_071136129.1, WP_071136271.1, WP_071137053.1, WP_071137015.1, WP_071137016.1, WP_083373187.1, WP_071136873.1, WP_071137138.1, WP_071137992.1, WP_071136662.1, WP_071135672.1, WP_071136539.1, WP_083373268.1, WP_083373294.1, WP_071137372.1, WP_083373431.1, WP_071136632.1, WP_071136077.1, WP_071138054.1, WP_071138095.1, WP_071136546.1, WP_071137593.1, WP_071138025.1, WP_071137801.1, WP_071137706.1, WP_071135772.1